(R)-pantothenate biosynthesis in Clostridium celatum DSM 1785

Class: Cofactor biosynthesis. Proteins placed by automatic annotation (unreviewed entries).

Sub-pathway: (R)-pantoate from 3-methyl-2-oxobutanoate
Step 1 of 2: 3-methyl-2-oxobutanoate hydroxymethyltransferase (EC 2.1.2.11). Genes: panB (HMPREF0216_00479, L1QMK5)
  (6R)-5,10-methylene-5,6,7,8-tetrahydrofolate + 3-methyl-2-oxobutanoate + H2O = 2-dehydropantoate + (6S)-5,6,7,8-tetrahydrofolate [RHEA:11824]

Sub-pathway: beta-alanine from L-aspartate
Step 1 of 1: aspartate 1-decarboxylase (EC 4.1.1.11). Genes: panD (HMPREF0216_00481, L1QMZ6)
  L-aspartate + H(+) = beta-alanine + CO2 [RHEA:19497]

Sub-pathway: (R)-pantothenate from (R)-pantoate and beta-alanine
Step 1 of 1: pantoate--beta-alanine ligase (AMP-forming) (EC 6.3.2.1). Genes: panC (HMPREF0216_00480, L1QLY2)
  (R)-pantoate + beta-alanine + ATP = (R)-pantothenate + AMP + diphosphate + H(+) [RHEA:10912]
